Proteasomal Pup-dependent pathway in Pengzhenrongella frigida

Class: Protein degradation. Proteins placed by automatic annotation (unreviewed entries).

Other members. Genes: prcB (EUA98_01665, A0A4Q5N384), prcA (EUA98_01670, A0A4Q5N386), pafA (EUA98_01675, A0A4Q5N3B7), pup (EUA98_01660, A0A4Q5N6Q6)
